Protoporphyrin-IX biosynthesis in Rugamonas rubra

Class: Porphyrin-containing compound metabolism. Proteins placed by automatic annotation (unreviewed entries).

Sub-pathway: 5-aminolevulinate from L-glutamyl-tRNA(Glu)
Step 1 of 2: glutamyl-tRNA reductase (EC 1.2.1.70). Genes: hemA (SAMN02982985_01427, A0A1I4KCD1)
  (S)-4-amino-5-oxopentanoate + tRNA(Glu) + NADP(+) = L-glutamyl-tRNA(Glu) + NADPH + H(+) [RHEA:12344]
Step 2 of 2: glutamate-1-semialdehyde 2,1-aminomutase (EC 5.4.3.8). Genes: hemL (SAMN02982985_00291, A0A1I4HXV5)
  (S)-4-amino-5-oxopentanoate = 5-aminolevulinate [RHEA:14265]

Sub-pathway: coproporphyrinogen-III from 5-aminolevulinate
Step 1 of 4: porphobilinogen synthase (EC 4.2.1.24). Genes: SAMN02982985_05062 (A0A1I4T4G1)
  2 5-aminolevulinate = porphobilinogen + 2 H2O + H(+) [RHEA:24064]
Step 2 of 4: hydroxymethylbilane synthase (EC 2.5.1.61). Genes: hemC (SAMN02982985_03007, A0A1I4NJJ3)
  4 porphobilinogen + H2O = hydroxymethylbilane + 4 NH4(+) [RHEA:13185]
Step 3 of 4: uroporphyrinogen-III synthase (EC 4.2.1.75). Genes: SAMN02982985_03008 (A0A1I4NK47)
  hydroxymethylbilane = uroporphyrinogen III + H2O [RHEA:18965]
Step 4 of 4: uroporphyrinogen decarboxylase (EC 4.1.1.37). Genes: hemE (SAMN02982985_03822, A0A1I4Q8M4)
  uroporphyrinogen III + 4 H(+) = coproporphyrinogen III + 4 CO2 [RHEA:19865]

Sub-pathway: protoporphyrinogen-IX from coproporphyrinogen-III (AdoMet route)
Step 1 of 1: coproporphyrinogen dehydrogenase (EC 1.3.98.3). Genes: SAMN02982985_03696 (A0A1I4Q297), SAMN02982985_05292 (A0A1I4TQB4)
  coproporphyrinogen III + 2 S-adenosyl-L-methionine = protoporphyrinogen IX + 2 5'-deoxyadenosine + 2 L-methionine + 2 CO2 [RHEA:15425]

Sub-pathway: protoporphyrinogen-IX from coproporphyrinogen-III (O2 route)
Step 1 of 1: coproporphyrinogen oxidase (EC 1.3.3.3). Genes: hemF (SAMN02982985_00480, A0A1I4I4W3)
  coproporphyrinogen III + O2 + 2 H(+) = protoporphyrinogen IX + 2 CO2 + 2 H2O [RHEA:18257]

Sub-pathway: protoporphyrin-IX from protoporphyrinogen-IX
Step 1 of 1. Genes: SAMN02982985_03554 (A0A1I4PSG4)
  protoporphyrinogen IX + 3 A = protoporphyrin IX + 3 AH2 [RHEA:62000]
